Fructose and mannose metabolism - Candidatus Chazhemtobacterium aquaticus
KEGG pathway caqa00051
Organism: Candidatus Chazhemtobacterium aquaticus (Prokaryotes > Bacteria > Bacteria incertae sedis > Chazhemtobacterium)
Genes are placed on KEGG's reference pathway by orthology. The organism may not use every step.
Only part of this genome's gene assignments is listed here.
Class: Metabolism > Carbohydrate metabolism

Reactions:
  D-Fructose 1,6-bisphosphate <=> D-Glyceraldehyde 3-phosphate. D-Fructose 1,6-bisphosphate <=> Glycerone phosphate + D-Glyceraldehyde 3-phosphate (R01068, EC 4.1.2.13). Catalysed by fructose-bisphosphate aldolase, class I: MICH65_0100.
  D-Fructose 1-phosphate <=> Glycerone phosphate + D-Glyceraldehyde (R02568, EC 4.1.2.13). Catalysed by fructose-bisphosphate aldolase, class I: MICH65_0100.
  D-Allose 6-phosphate <=> D-Allulose 6-phosphate (R09030, EC 5.3.1.6). Catalysed by ribose 5-phosphate isomerase B: MICH65_0105.
